Pathway: Secondary bile acid biosynthesis - Cellulomonas wangsupingiae
KEGG pathway cwn00121
Organism: Cellulomonas wangsupingiae (Prokaryotes > Bacteria > Actinomycetota > Cellulomonas)
Derived from the reference map by orthology, which does not show that the pathway is active here.
Class: Metabolism > Lipid metabolism

Genes:
  bsh (NP075_01740): choloylglycine hydrolase [K01442; EC 3.5.1.24]
